Target: Ca2
Organism: Mus musculus (translated from human by orthology)
Identifier: P00920
Protein name: Carbonic anhydrase 2

Regulation collected from pathway and interaction resources:
- Slc4a1 (Band 3 anion transport protein) inhibits Ca2 [BioGRID, HINT, HPRD, Wang; PMID 10820026, 11063570, 11606574, 9774471]
- Foxo1 (Forkhead box protein O1) induces transcription of Ca2 [TFactS; PMID 16492665]
- Jun (Transcription factor Jun) induces transcription of Ca2 [TRRUST, DoRothEA confidence D; PMID 11382925]
- Binding partners, no direction known: Ankzf1 [HPRD, SPIKE; PMID 16169070, 17145710]; Disp3 [HPRD, SPIKE; PMID 16169070, 17145710]; Hspd1 [HPRD, SPIKE; PMID 10811634, 9890926, 16189514]; Slc4a8 [HPRD, SPIKE; PMID 14736710, 16189514]